Carbohydrate metabolism > trehalose metabolism > trehalose-6-phosphate synthase
Panicum hallii, MapMan bin assignment (PLAZA 5.0)

Identifier: 3.3.1
Parent bin: Carbohydrate metabolism > trehalose metabolism

Genes assigned to this bin (1):
- Pahal.3G211700
